Glycogen biosynthesis in Paenibacillus whitsoniae

Class: Glycan biosynthesis. Proteins placed by automatic annotation (unreviewed entries).

Member: glucose-1-phosphate adenylyltransferase (EC 2.7.7.27). Genes: glgC (EJQ19_03820, A0A430JJ77)
  alpha-D-glucose 1-phosphate + ATP + H(+) = ADP-alpha-D-glucose + diphosphate [RHEA:12120]
Member: starch synthase (EC 2.4.1.21). Genes: glgA (EJQ19_03830, A0A3S0CCX0)
  [(1->4)-alpha-D-glucosyl](n) + ADP-alpha-D-glucose = [(1->4)-alpha-D-glucosyl](n+1) + ADP + H(+) [RHEA:18189]
Other members. Genes: glgB (EJQ19_03815, A0A3S0BPA5)
